Pathway: Histidine metabolism - Paracoccidioides brasiliensis
KEGG pathway pbn00340
Organism: Paracoccidioides brasiliensis (Eukaryotes > Fungi > Ascomycetes > Eurotiomycetes)
Genes are placed on KEGG's reference pathway by orthology. The organism may not use every step.
Class: Metabolism > Amino acid metabolism

## Histidine biosynthesis, PRPP => histidine (module M00026, complete in this genome)
1. 5-Phospho-alpha-D-ribose 1-diphosphate <=> 1-(5-Phospho-D-ribosyl)-ATP. 1-(5-Phospho-D-ribosyl)-ATP + Diphosphate <=> ATP + 5-Phospho-alpha-D-ribose 1-diphosphate (R01071, EC 2.4.2.17). Catalysed by ATP phosphoribosyltransferase: PADG_08604.
2. 1-(5-Phospho-D-ribosyl)-ATP => Phosphoribosyl-AMP. 1-(5-Phospho-D-ribosyl)-ATP + H2O <=> Phosphoribosyl-AMP + Diphosphate (R04035, EC 3.6.1.31). Catalysed by phosphoribosyl-ATP pyrophosphohydrolase / phosphoribosyl-AMP cyclohydrolase / histidinol dehydrogenase: PADG_06756.
3. Phosphoribosyl-AMP => 5-(5-Phospho-D-ribosylaminoformimino)-1-(5-phosphoribosyl)-imidazole-4-carboxamide. Phosphoribosyl-AMP + H2O <=> 5-(5-Phospho-D-ribosylaminoformimino)-1-(5-phosphoribosyl)-imidazole-4-carboxamide (R04037, EC 3.5.4.19). Catalysed by phosphoribosyl-ATP pyrophosphohydrolase / phosphoribosyl-AMP cyclohydrolase / histidinol dehydrogenase: PADG_06756.
4. 5-(5-Phospho-D-ribosylaminoformimino)-1-(5-phosphoribosyl)-imidazole-4-carboxamide <=> N-(5'-Phospho-D-1'-ribulosylformimino)-5-amino-1-(5''-phospho-D-ribosyl)-4-imidazolecarboxamide (R04640, EC 5.3.1.16). Catalysed by phosphoribosylformimino-5-aminoimidazole carboxamide ribotide isomerase: PADG_02263.
5. N-(5'-Phospho-D-1'-ribulosylformimino)-5-amino-1-(5''-phospho-D-ribosyl)-4-imidazolecarboxamide => D-erythro-1-(Imidazol-4-yl)glycerol 3-phosphate. N-(5'-Phospho-D-1'-ribulosylformimino)-5-amino-1-(5''-phospho-D-ribosyl)-4-imidazolecarboxamide + L-Glutamine <=> D-erythro-1-(Imidazol-4-yl)glycerol 3-phosphate + 1-(5'-Phosphoribosyl)-5-amino-4-imidazolecarboxamide + L-Glutamate (R04558, EC 4.3.2.10). Catalysed by imidazole glycerol-phosphate synthase: PADG_07845.
6. D-erythro-1-(Imidazol-4-yl)glycerol 3-phosphate => 3-(Imidazol-4-yl)-2-oxopropyl phosphate. D-erythro-1-(Imidazol-4-yl)glycerol 3-phosphate <=> 3-(Imidazol-4-yl)-2-oxopropyl phosphate + H2O (R03457, EC 4.2.1.19). Catalysed by imidazoleglycerol-phosphate dehydratase: PADG_06301.
7. 3-(Imidazol-4-yl)-2-oxopropyl phosphate <=> L-Histidinol phosphate. L-Histidinol phosphate + 2-Oxoglutarate <=> 3-(Imidazol-4-yl)-2-oxopropyl phosphate + L-Glutamate (R03243, EC 2.6.1.9). Catalysed by histidinol-phosphate aminotransferase: PADG_00841.
8. L-Histidinol phosphate => L-Histidinol. L-Histidinol phosphate + H2O <=> L-Histidinol + Orthophosphate (R03013, EC 3.1.3.15). Catalysed by histidinol-phosphatase (PHP family): PADG_08623.
9. L-Histidinol => L-Histidinal. L-Histidinol + NAD+ <=> L-Histidinal + NADH + H+ (R03012, EC 1.1.1.23). Catalysed by phosphoribosyl-ATP pyrophosphohydrolase / phosphoribosyl-AMP cyclohydrolase / histidinol dehydrogenase: PADG_06756.
10. L-Histidinal => L-Histidine. L-Histidinal + H2O + NAD+ <=> L-Histidine + NADH + H+ (R01163, EC 1.1.1.23). Catalysed by phosphoribosyl-ATP pyrophosphohydrolase / phosphoribosyl-AMP cyclohydrolase / histidinol dehydrogenase: PADG_06756.

## Ergothioneine biosynthesis, fungi, histidine => ergothioneine (module M01061, complete in this genome)
1. L-Histidine => Hercynine. L-Histidine + 3 S-Adenosyl-L-methionine + H+ <=> Hercynine + 3 S-Adenosyl-L-homocysteine (R01169, EC 2.1.1.44). Catalysed by L-histidine Nalpha-methyltransferase / hercynylcysteine S-oxide synthase: PADG_11594.
2. Hercynine => S-(Hercyn-2-yl)-L-cysteine S-oxide. Hercynine + L-Cysteine + Oxygen <=> S-(Hercyn-2-yl)-L-cysteine S-oxide + H2O (R11014, EC 1.21.3.10). Catalysed by L-histidine Nalpha-methyltransferase / hercynylcysteine S-oxide synthase: PADG_11594.
3. S-(Hercyn-2-yl)-L-cysteine S-oxide => Ergothioneine. S-(Hercyn-2-yl)-L-cysteine S-oxide + Reduced acceptor <=> Ergothioneine + Pyruvate + Ammonia + Acceptor (R11023, EC 4.4.1.36). Catalysed by hercynylcysteine S-oxide lyase: PADG_06944.

## Further reactions
* Imidazole-4-acetaldehyde => Imidazole-4-acetate. Imidazole-4-acetaldehyde + NAD+ + H2O <=> Imidazole-4-acetate + NADH + H+ (R04065, EC 1.2.1.3). Catalysed by aldehyde dehydrogenase (NAD+): PADG_05081, PADG_03099.
* Carnosine => beta-Alanyl-N(pi)-methyl-L-histidine. S-Adenosyl-L-methionine + Carnosine <=> S-Adenosyl-L-homocysteine + beta-Alanyl-N(pi)-methyl-L-histidine (R02144, EC 2.1.1.22). Catalysed by carnosine N-methyltransferase: PADG_00755.

## Modules complete in this genome
* Histidine biosynthesis, PRPP => histidine (M00026)
* Ergothioneine biosynthesis, fungi, histidine => ergothioneine (M01061)
